Organism: Eutrema salsugineum
Source: EsalsugineumCyc enzyme list, placed on PMN pathways by enzyme name (computationally predicted pathway/genome database)

Reactions in order:
1. L-aspartate + 2-oxoglutarate <=> oxaloacetate + L-glutamate (EC 2.6.1.1)
   enzyme: aspartate transaminase, encoded by THHALV10017631M.G, THHALV10016690M.G, THHALV10013322M.G, THHALV10000093M.G, THHALV10015824M.G, THHALV10013515M.G, THHALV10013703M.G, THHALV10016781M.G, THHALV10017723M.G, THHALV10016910M.G, THHALV10023500M.G, THHALV10017805M.G, THHALV10025142M.G, THHALV10023391M.G
2. oxaloacetate + NADH + H+ <=> (S)-malate + NAD+ (EC 1.1.1.37)
   enzyme: malate dehydrogenase, encoded by THHALV10003243M.G, THHALV10018247M.G, THHALV10003244M.G, THHALV10013555M.G, THHALV10000218M.G, THHALV10013748M.G, THHALV10028520M.G, THHALV10013859M.G, THHALV10013057M.G, THHALV10011552M.G, THHALV10003882M.G, THHALV10009880M.G, THHALV10001940M.G, THHALV10010432M.G, THHALV10022600M.G

Genes (29): THHALV10017631M.G, THHALV10016690M.G, THHALV10013322M.G, THHALV10000093M.G, THHALV10015824M.G, THHALV10013515M.G, THHALV10013703M.G, THHALV10016781M.G, THHALV10017723M.G, THHALV10016910M.G, THHALV10023500M.G, THHALV10017805M.G, THHALV10025142M.G, THHALV10023391M.G, THHALV10003243M.G, THHALV10018247M.G, THHALV10003244M.G, THHALV10013555M.G, THHALV10000218M.G, THHALV10013748M.G, THHALV10028520M.G, THHALV10013859M.G, THHALV10013057M.G, THHALV10011552M.G, THHALV10003882M.G, THHALV10009880M.G, THHALV10001940M.G, THHALV10010432M.G, THHALV10022600M.G

This is the pathway L-aspartate degradation II

Identifier: MALATE-ASPARTATE-SHUTTLE-PWY
Pathway class: Generation of Precursor Metabolites and Energy
Evidence in the reference record: computational

Summary (from the reference record of this pathway):
In this eukaryotic route of aspartate degradation, aspartate is converted to malate as part of the reversible malate-aspartate shuttle. This pathway spans the mitochondrial and cytoplasmic spaces, transferring reducing equivalents across the mitochondrial membrane. It is one of several shuttle mechanisms used to transfer electrons from cytosolic NADH produced by glycolysis into the mitochondrion, because NADH itself cannot cross the inner mitochondrial membrane. Inside the mitochondrion, NADH can be oxidized by the electron transport chain to produce ATP.

In the cytosolic reactions of this shuttle shown here, oxaloacetate produced by transamination of aspartate is reduced to malate by electrons from NADH. Malate is transported into the mitochondrial matrix via the malate-α-ketoglutarate carrier. There, malate is oxidized by NAD+ back to oxaloacetate, forming NADH. Mitochondrial oxaloacetate (which also does not readily cross the inner mitochondrial membrane) is transaminated to aspartate, which can be transported back to the cytosol via the glutamate-aspartate carrier. In the cytosol, oxaloacetate is regenerated by transamination of aspartate. Because this shuttle is reversible, electrons from NADH are brought into the mitochondrion when the NADH/NAD+ ratio is higher in the cytosol than in the mitochondrial matrix. The malate-aspartate shuttle yields approximately 3 molecules of ATP per molecule of cytosolic NADH [Voet04].

In mammals, this shuttle is found in liver, heart and kidney. The malate-aspartate shuttle may be present in fungi [PMID 14622413]. In plants, however, a malate/oxaloacetate shuttle has been described [PMID 14671011].

In another route of aspartate degradation in eukaryotes and prokaryotes, aspartate is converted to the corresponding keto acid, oxaloacetate (a TCA cycle I (prokaryotic) intermediate), by the transamination reaction shown here (see pathway L-aspartate degradation I). This reversible reaction also biosynthesizes aspartate (see pathway L-aspartate biosynthesis). In addition, aspartate is a precursor for many other compounds including lysine, threonine, methionine and NAD+ (see aspartate superpathway and pathway L-aspartate biosynthesis). In mammals and most land vertebrates, aspartate can also be degraded by entering the urea cycle at the point of citrulline, and is ultimately converted to fumarate (see pathway urea cycle). In prokaryotes, aspartate can be degraded to fumarate by aspartate ammonia-lyase (see pathway L-glutamate degradation II).
